L-kynurenine degradation in Sporothrix brasiliensis 5110

Class: Amino-acid degradation. Proteins placed by automatic annotation (unreviewed entries).

Sub-pathway: L-alanine and anthranilate from L-kynurenine
Step 1 of 1: kynureninase (EC 3.7.1.3). Genes: BNA5 (SPBR_09028, A0A0C2ILC1), BNA5 (SPBR_04920, A0A0C2IQ67)
  3-hydroxy-L-kynurenine + H2O = 3-hydroxyanthranilate + L-alanine + H(+) [RHEA:25143]
  L-kynurenine + H2O = anthranilate + L-alanine + H(+) [RHEA:16813]
